Murein Biosynthesis in Streptomyces avermitilis MA 4680 NBRC 14893
Subsystem of EMBL GEMs Streptomyces avermitilis MA 4680 NBRC 14893, a genome-scale metabolic model of Streptomyces avermitilis MA 4680 NBRC 14893. It holds 11 reactions and 9 genes.
The model file names no subsystems; reactions are grouped by the subsystem or pathway that their identifiers have in BiGG, VMH, KEGG or MetaCyc, so a group may be only a fragment of its pathway.

1. Murein D,D-carboxypeptidase (murein5p3p) (periplasm) (MDDCP5pp), EC 3.4.16.4
   H2O + Two linked disacharide pentapeptide and tripeptide murein units (uncrosslinked, middle of chain) -> D-Alanine + Two linked disacharide tetrapeptide and tripeptide murein units (uncrosslinked, middle of chain)  (periplasm)
   Genes: WP_042493425.1 or WP_042493492.1 or WP_078234479.1

2. Murein polymerizing transglycosylase (MPTG)
   2 Undecaprenyl-diphospho-N-acetylmuramoyl-(N-acetylglucosamine)-L-ala-D-glu-meso-2,6-diaminopimeloyl-D-ala-D-ala [cytosol] -> 2 H+ [cytosol] + 2 Undecaprenyl diphosphate [cytosol] + Two linked disacharide pentapeptide murein units (uncrosslinked, middle of chain) [periplasm]
   Genes: WP_010987517.1 or WP_010988614.1 or WP_037649119.1 or WP_037649880.1 or (WP_010986759.1 and WP_010988614.1) or (WP_010986759.1 and WP_037649880.1)

3. Murein crosslinking transpeptidase 1A:(A2pm->D-ala) (periplasm) (MCTP1App)
   Two linked disacharide pentapeptide murein units (uncrosslinked, middle of chain) -> D-Alanine + Two disacharide linked murein units, pentapeptide crosslinked tetrapeptide (A2pm->D-ala) (middle of chain)  (periplasm)
   Genes: WP_010986860.1 or WP_010988614.1 or WP_037649880.1

4. Murein D,D-carboxypeptidase (murein5px4p) (periplasm) (MDDCP1pp), EC 3.4.16.4
   H2O + Two disacharide linked murein units, pentapeptide crosslinked tetrapeptide (A2pm->D-ala) (middle of chain) -> D-Alanine + Two disacharide linked murein units, tetrapeptide corsslinked tetrapeptide (A2pm->D-ala) (middle of chain)  (periplasm)
   Genes: WP_042493425.1 or WP_042493492.1 or WP_078234479.1

5. Murein crosslinking transpeptidase 1B:(A2pm->A2pm) (periplasm) (MCTP1Bpp)
   Two linked disacharide pentapeptide murein units (uncrosslinked, middle of chain) -> D-Alanyl-D-alanine + Two disacharide linked murein units, pentapeptide corsslinked tripeptide (A2pm->A2pm) (middle of chain)  (periplasm)
   Genes: WP_010986860.1 or WP_010988614.1 or WP_037649880.1

6. Murein L,D-carboxypeptidase (murein5px3p) (periplasm) (MLDCP3App), EC 3.4.17.13
   H2O + Two disacharide linked murein units, pentapeptide corsslinked tripeptide (A2pm->A2pm) (middle of chain) -> D-Alanyl-D-alanine + Two disacharide linked murein units, tripeptide crosslinked tripeptide (A2pm->A2pm) (middle of chain)  (periplasm)

7. Murein D,D-carboxypeptidase (murein5p5p) (periplasm) (MDDCP3pp), EC 3.4.16.4
   H2O + Two linked disacharide pentapeptide murein units (uncrosslinked, middle of chain) -> D-Alanine + Two linked disacharide pentapeptide and tetrapeptide murein units (uncrosslinked, middle of chain)  (periplasm)
   Genes: WP_042493425.1 or WP_042493492.1 or WP_078234479.1

8. Murein D,D-carboxypeptidase (murein5p4p) (periplasm) (MDDCP4pp), EC 3.4.16.4
   H2O + Two linked disacharide pentapeptide and tetrapeptide murein units (uncrosslinked, middle of chain) -> D-Alanine + Two linked disacharide tetrapeptide murein units (uncrosslinked, middle of chain)  (periplasm)
   Genes: WP_042493425.1 or WP_042493492.1 or WP_078234479.1

9. Murein polymerizing transglycosylase 2 (three linked units) (MPTG2)
   Undecaprenyl-diphospho-N-acetylmuramoyl-(N-acetylglucosamine)-L-ala-D-glu-meso-2,6-diaminopimeloyl-D-ala-D-ala [cytosol] + Two linked disacharide pentapeptide murein units (uncrosslinked, middle of chain) [periplasm] -> H+ [cytosol] + Undecaprenyl diphosphate [cytosol] + Three linked disacharide pentapeptide murein units (uncrosslinked, middle of chain) [periplasm]
   Genes: WP_010988614.1 or WP_037649880.1 or (WP_010986759.1 and WP_010988614.1) or (WP_010986759.1 and WP_037649880.1)

10. Murein crosslinking transpeptidase 1A:(A2pm->D-ala) (periplasm) (MCTP2App)
   Three linked disacharide pentapeptide murein units (uncrosslinked, middle of chain) -> 2 D-Alanine + Three disacharide linked murein units (pentapeptide crosslinked tetrapeptide (A2pm->D-ala) tetrapeptide corsslinked tetrapeptide (A2pm->D-ala)) (middle of chain)  (periplasm)
   Genes: WP_010986860.1 or WP_010988614.1 or WP_037649880.1

11. Murein D,D-carboxypeptidase (murein5px4px4p) (periplasm) (MDDCP2pp), EC 3.4.16.4
   H2O + Three disacharide linked murein units (pentapeptide crosslinked tetrapeptide (A2pm->D-ala) tetrapeptide corsslinked tetrapeptide (A2pm->D-ala)) (middle of chain) -> D-Alanine + Three disacharide linked murein units (tetrapeptide crosslinked tetrapeptide (A2pm->D-ala) & tetrapeptide corsslinked tetrapeptide (A2pm->D-ala)) (middle of chain)  (periplasm)
   Genes: WP_042493425.1 or WP_042493492.1 or WP_078234479.1